L-alanine degradation via transaminase pathway in Glaucidium brasilianum

Class: Amino-acid degradation. Proteins placed by automatic annotation (unreviewed entries).

Sub-pathway: pyruvate from L-alanine
Step 1 of 1: alanine transaminase (EC 2.6.1.2). Genes: Gpt2_0 (GLABRA_R05233, A0A7L0RJM3), Gpt2_1 (GLABRA_R10221, A0A7L0SDF0)
  L-alanine + 2-oxoglutarate = pyruvate + L-glutamate [RHEA:19453]
